L-threonine biosynthesis in Aquirhabdus parva

Class: Amino-acid biosynthesis. Proteins placed by automatic annotation (unreviewed entries).

Sub-pathway: L-threonine from L-aspartate
Step 1 of 5: aspartate kinase (EC 2.7.2.4). Genes: HYN46_08440 (A0A345P6F4)
  L-aspartate + ATP = 4-phospho-L-aspartate + ADP [RHEA:23776]
Step 2 of 5: aspartate-semialdehyde dehydrogenase (EC 1.2.1.11). Genes: asd (HYN46_10580, A0A345P7I7)
  L-aspartate 4-semialdehyde + phosphate + NADP(+) = 4-phospho-L-aspartate + NADPH + H(+) [RHEA:24284]
Step 3 of 5: homoserine dehydrogenase (EC 1.1.1.3). Genes: HYN46_01390 (A0A345P304)
  L-homoserine + NAD(+) = L-aspartate 4-semialdehyde + NADH + H(+) [RHEA:15757]
Step 4 of 5: homoserine kinase (EC 2.7.1.39). Genes: thrB (HYN46_01785, A0A345P372)
  L-homoserine + ATP = O-phospho-L-homoserine + ADP + H(+) [RHEA:13985]
